Organism: Oryza sativa ssp. japonica
Source: MapMan bin assignment (PLAZA 5.0)

Genes assigned to this bin (4):
LOC4329692 LOC4351775 LOC4351776 LOC9266826

MapMan bin: Amino acid metabolism > degradation > aromatic amino acid > tyrosine > maleylacetoacetate isomerase
Identifier: 4.2.8.4.3
Parent bin: Amino acid metabolism > degradation > aromatic amino acid > tyrosine
